Purine and Pyrimidine Biosynthesis in Halioglobus pacificus RR3 57
Subsystem of EMBL GEMs Halioglobus pacificus RR3 57, a genome-scale metabolic model of Halioglobus pacificus RR3 57. It holds 22 reactions and 24 genes.
The model file names no subsystems; reactions are grouped by the subsystem or pathway that their identifiers have in BiGG, VMH, KEGG or MetaCyc, so a group may be only a fragment of its pathway.

- L-Aspartate + GTP + IMP → N6-(1,2-Dicarboxyethyl)-AMP + GDP + 2 H+ + Phosphate in the cytosol. Adenylosuccinate synthase (EC 6.3.4.4), encoded by WP_075999282.1.
- N6-(1,2-Dicarboxyethyl)-AMP ⇌ AMP + Fumarate in the cytosol. Adenylsuccinate lyase (EC 4.3.2.2), encoded by WP_076001409.1.
- (S)-2-[5-Amino-1-(5-phospho-D-ribosyl)imidazole-4-carboxamido]succinate ⇌ 5-Amino-1-(5-Phospho-D-ribosyl)imidazole-4-carboxamide + Fumarate in the cytosol. Adenylosuccinate lyase (EC 4.3.2.2), encoded by WP_076001409.1.
- 10-Formyltetrahydrofolate + 5-Amino-1-(5-Phospho-D-ribosyl)imidazole-4-carboxamide ⇌ 5-Formamido-1-(5-phospho-D-ribosyl)imidazole-4-carboxamide + 5,6,7,8-Tetrahydrofolate in the cytosol. Phosphoribosylaminoimidazolecarboxamide formyltransferase (EC 2.1.2.3), encoded by WP_075999360.1.
- H2O + IMP ⇌ 5-Formamido-1-(5-phospho-D-ribosyl)imidazole-4-carboxamide in the cytosol. IMP cyclohydrolase (EC 3.5.4.10), encoded by WP_075999360.1.
- 5-amino-1-(5-phospho-D-ribosyl)imidazole-4-carboxylate ⇌ 5-phosphoribosyl-5-carboxyaminoimidazole in the cytosol. Phosphoribosylaminoimidazole carboxylase (mutase rxn) (EC 5.4.99.18), encoded by WP_075999587.1 or WP_076002176.1.
- L-Aspartate + Carbamoyl phosphate → N-Carbamoyl-L-aspartate + H+ + Phosphate in the cytosol. Aspartate carbamoyltransferase (EC 2.1.3.2), encoded by WP_075998691.1.
- (S)-Dihydroorotate + H2O ⇌ N-Carbamoyl-L-aspartate + H+ in the cytosol. Dihydroorotase (EC 3.5.2.3), encoded by WP_075998691.1 or WP_075998999.1 or WP_075999213.1 or WP_084179746.1.
- ATP + L-Glutamine + H2O + UTP → ADP + CTP + L-Glutamate + 2 H+ + Phosphate in the cytosol. CTP synthase (glutamine) (EC 6.3.4.2), encoded by WP_076001594.1.
- (S)-Dihydroorotate + Ubiquinone-8 → Orotate + Ubiquinol-8 in the cytosol. Dihydoorotic acid dehydrogenase (quinone8), no gene assigned.
- Orotidine 5'-phosphate + Diphosphate ⇌ Orotate + 5-Phospho-alpha-D-ribose 1-diphosphate in the cytosol. Orotate phosphoribosyltransferase (EC 2.4.2.10), encoded by WP_075999796.1.
- L-Glutamine + H2O + 5-Phospho-alpha-D-ribose 1-diphosphate → L-Glutamate + Diphosphate + 5-Phospho-beta-D-ribosylamine in the cytosol. Glutamine phosphoribosyldiphosphate amidotransferase (EC 2.4.2.14), encoded by WP_076000985.1.
- ATP + Glycine + 5-Phospho-beta-D-ribosylamine ⇌ ADP + N1-(5-Phospho-D-ribosyl)glycinamide + H+ + Phosphate in the cytosol. Phosphoribosylglycinamide synthase (EC 6.3.4.13), encoded by WP_075999361.1.
- ATP + Formate + N1-(5-Phospho-D-ribosyl)glycinamide → ADP + N2-Formyl-N1-(5-phospho-D-ribosyl)glycinamide + H+ + Phosphate in the cytosol. GAR transformylase-T (EC 2.1.2.-), encoded by WP_076002256.1.
- ATP + N2-Formyl-N1-(5-phospho-D-ribosyl)glycinamide + L-Glutamine + H2O → ADP + 2-(Formamido)-N1-(5-phospho-D-ribosyl)acetamidine + L-Glutamate + H+ + Phosphate in the cytosol. Phosphoribosylformylglycinamidine synthase (EC 6.3.5.3), encoded by WP_076000556.1.
- ATP + 2-(Formamido)-N1-(5-phospho-D-ribosyl)acetamidine → ADP + 5-amino-1-(5-phospho-D-ribosyl)imidazole + 2 H+ + Phosphate in the cytosol. Phosphoribosylaminoimidazole synthase (EC 6.3.3.1), encoded by WP_075998656.1.
- 5-amino-1-(5-phospho-D-ribosyl)imidazole + ATP + Bicarbonate → 5-phosphoribosyl-5-carboxyaminoimidazole + ADP + H+ + Phosphate in the cytosol. Phosphoribosylaminoimidazole carboxylase (EC 6.3.4.18), encoded by WP_075999587.1 or WP_075999591.1.
- H2O + IMP + NAD+ → H+ + NADH + Xanthosine 5'-phosphate in the cytosol. IMP dehydrogenase (EC 1.1.1.205), encoded by WP_076000505.1 or WP_076002319.1 or WP_084179985.1.
- ATP + Ammonium + Xanthosine 5'-phosphate → AMP + GMP + 2 H+ + Diphosphate in the cytosol. GMP synthase (EC 6.3.5.2), encoded by WP_075999836.1.
- ATP + L-Glutamine + H2O + Xanthosine 5'-phosphate → AMP + L-Glutamate + GMP + 2 H+ + Diphosphate in the cytosol. GMP synthase (EC 6.3.5.2), encoded by WP_075999836.1 or WP_076000506.1.
- H+ + Orotidine 5'-phosphate → CO2 + UMP in the cytosol. Orotidine-5'-phosphate decarboxylase (EC 4.1.1.23), encoded by WP_076001670.1.
- 5-amino-1-(5-phospho-D-ribosyl)imidazole-4-carboxylate + L-Aspartate + ATP → (S)-2-[5-Amino-1-(5-phospho-D-ribosyl)imidazole-4-carboxamido]succinate + ADP + H+ + Phosphate in the cytosol. Phosphoribosylaminoimidazolesuccinocarboxamide synthase (EC 6.3.2.6), encoded by WP_076000763.1.

Genes: WP_076001409.1, WP_075999282.1, WP_075999360.1, WP_075999587.1, WP_075999591.1, WP_076002176.1, WP_075998691.1, WP_076001594.1, WP_075998999.1, WP_075999213.1, WP_084179746.1, WP_076002256.1, WP_076000985.1, WP_075999836.1, WP_076000506.1, WP_076000505.1, WP_076002319.1, WP_084179985.1, WP_076001670.1, WP_075999796.1, WP_075999361.1, WP_075998656.1, WP_076000763.1, WP_076000556.1